Organism: Metapseudomonas lalkuanensis. Proteins placed by automatic annotation (unreviewed entries).

Sub-pathway: 5-phospho-alpha-D-ribose 1-diphosphate from D-ribose 5-phosphate (route I)
Step 1 of 1: ribose-phosphate diphosphokinase (EC 2.7.6.1). Genes: prs (FXN65_23285, A0A5J6QSY2)
  D-ribose 5-phosphate + ATP = 5-phospho-alpha-D-ribose 1-diphosphate + AMP + H(+) [RHEA:15609]

Sub-pathway: 5-phospho-alpha-D-ribose 1-diphosphate from D-ribose 5-phosphate (route II)
Step 3 of 3: ribose 1,5-bisphosphate phosphokinase (EC 2.7.4.23). Genes: phnN (FXN65_20610, A0A5J6QP98)
  alpha-D-ribose 1,5-bisphosphate + ATP = 5-phospho-alpha-D-ribose 1-diphosphate + ADP [RHEA:20109]

Pathway: 5-phospho-alpha-D-ribose 1-diphosphate biosynthesis (metabolic intermediate biosynthesis) in Metapseudomonas lalkuanensis.
